Wybutosine-tRNA(Phe) biosynthesis in Exophiala xenobiotica

Class: tRNA modification. Proteins placed by automatic annotation (unreviewed entries).

Member: tRNA 4-demethylwyosine synthase (AdoMet-dependent) (EC 4.1.3.44). Genes: PV05_00623 (A0A0D2DDM8)
  N(1)-methylguanosine(37) in tRNA(Phe) + pyruvate + S-adenosyl-L-methionine = 4-demethylwyosine(37) in tRNA(Phe) + 5'-deoxyadenosine + L-methionine + CO2 + H2O [RHEA:36347]
Member: tRNA(Phe) [7-(3-amino-3-carboxypropyl)wyosine(37)-O]-methyltransferase (EC 2.1.1.290); tRNA(Phe) {7-[3-amino-3-(methoxycarbonyl)propyl]wyosine(37)-N}-methoxycarbonyltransferase (EC 2.3.1.231). Genes: PV05_00424 (A0A0D2DD03), PV05_11075 (A0A0D2E3R0)
  7-[(3S)-3-amino-3-carboxypropyl]wyosine(37) in tRNA(Phe) + S-adenosyl-L-methionine = 7-[(3S)-(3-amino-3-methoxycarbonyl)propyl]wyosine(37) in tRNA(Phe) + S-adenosyl-L-homocysteine [RHEA:36903]
  7-[(3S)-(3-amino-3-methoxycarbonyl)propyl]wyosine(37) in tRNA(Phe) + S-adenosyl-L-methionine + CO2 = wybutosine(37) in tRNA(Phe) + S-adenosyl-L-homocysteine + 2 H(+) [RHEA:37119]
